Protein glycosylation in Corynebacterium hylobatis

Class: Protein modification. Proteins placed by automatic annotation (unreviewed entries).

Other members. Genes: EAH68_02655 (A0A430I2I9)
